Nucleotide interconversion in Methanobrevibacter ruminantium M1
Subsystem of AGORA2 Methanobrevibacter ruminantium M1, a genome-scale metabolic model of Methanobrevibacter ruminantium M1, version 2.01. It holds 39 reactions and 17 genes.
Reactions are grouped by the subsystem they have in other AGORA2 strains.

reaction | equation | compartment | EC | gene rule | PMID
adenine deaminase | Adenine + H2O + H+ => Hypoxanthine + Ammonium | cytoplasm | 3.5.4.2 | g.224117.CDS.1558 | -
Adenylate Kinase | AMP + ATP <=> 2 ADP | cytoplasm | 2.7.4.3 | - | -
Adenylate Cyclase | ATP => 3,5-cyclic AMP(1-) + Diphosphate | cytoplasm | 4.6.1.1 | g.224117.CDS.752 or g.224117.CDS.752 | -
ADPribose Diphosphatase | ADPribose + H2O => AMP + 2 H+ + alpha-D-Ribose 5-phosphate | cytoplasm | 3.6.1.13 | g.224117.CDS.859 | -
Adenylosuccinate Synthase | L-aspartate + GTP + IMP => N6-(1,2-Dicarboxyethyl)-AMP + GDP + 2 H+ + phosphate | cytoplasm | 6.3.4.4 | g.224117.CDS.676 | -
3, 5-Bisphosphate Nucleotidase | H2O + adenosine 3,5-bismonophosphate(4-) => AMP + phosphate | cytoplasm | 3.1.3.7, 3.1.3.97 | - | -
Cytidylate Kinase (CMP) | ATP + CMP <=> ADP + CDP | cytoplasm | 2.7.4.14, 2.7.4.25 | g.224117.CDS.720 | -
Nucleoside-Diphosphate Kinase (ATP:CDP) | ATP + CDP <=> ADP + CTP | cytoplasm | 2.7.4.6 | g.224117.CDS.1122 | -
dCTP deaminase | CTP + H2O + H+ => Ammonium + UTP | cytoplasm | 3.5.4.13 | g.224117.CDS.546 | -
CTP Synthase (NH3) | ATP + Ammonium + UTP => ADP + CTP + 2 H+ + phosphate | cytoplasm | 6.3.4.2 | g.224117.CDS.1849 or g.224117.CDS.2136 | -
ribonucleoside-triphosphate reductase (CTP) | CTP + Reduced thioredoxin => dCTP + H2O + Oxidized thioredoxin | cytoplasm | 1.17.4.2 | g.224117.CDS.26 | -
dCTP deaminase | dCTP + H2O + H+ => dUTP + Ammonium | cytoplasm | 3.5.4.13 | g.224117.CDS.546 | -
Nucleoside-Diphosphate Kinase (ATP:dUDP) | ATP + dUDP <=> ADP + dUTP | cytoplasm | 2.7.4.6 | g.224117.CDS.1122 | -
Nucleoside-Diphosphate Kinase (ATP:dCDP) | ATP + dCDP <=> ADP + dCTP | cytoplasm | 2.7.4.6 | g.224117.CDS.1122 | -
UMP Kinase (dCTP) | dCTP + UMP <=> dCDP + UDP | cytoplasm | - | - | -
Cytidylate Kinase (dCMP) | ATP + dCMP <=> ADP + dCDP | cytoplasm | 2.7.4.13, 2.7.4.14, 2.7.4.25 | g.224117.CDS.720 | -
UMP Kinase (CTP) | CTP + UMP <=> CDP + UDP | cytoplasm | - | - | -
Nucleoside-Diphosphate Kinase (ATP:UDP) | ATP + UDP <=> ADP + UTP | cytoplasm | 2.7.4.6 | g.224117.CDS.1122 | -
ribonucleoside-triphosphate reductase (UTP) | Reduced thioredoxin + UTP => dUTP + H2O + Oxidized thioredoxin | cytoplasm | 1.17.4.2 | g.224117.CDS.26 | -
UMP Kinase (UTP) | UMP + UTP <=> 2 UDP | cytoplasm | - | - | -
guanosine kinase | ATP + Guanosine => ADP + GMP + H+ | cytoplasm | 2.7.1.73 | g.224117.CDS.516 | -
guanylate kinase (GMPdATP) | dATP + GMP <=> dADP + GDP | cytoplasm | 2.7.4.8 | - | -
Nucleoside-Diphosphate Kinase (ATP:dADP) | ATP + dADP <=> ADP + dATP | cytoplasm | 2.7.4.6 | g.224117.CDS.1122 | -
UMP Kinase (dATP) | dATP + UMP <=> dADP + UDP | cytoplasm | - | - | -
IMP Dehydrogenase | H2O + IMP + NAD+ => H+ + NADH + Xanthosine 5-phosphate | cytoplasm | 1.1.1.205 | g.224117.CDS.1501 | -
Nucleoside-Diphosphate Kinase (ATP:GDP) | ATP + GDP <=> ADP + GTP | cytoplasm | 2.7.4.6 | g.224117.CDS.1122 | -
ribonucleoside-triphosphate reductase (ATP) | ATP + Reduced thioredoxin => dATP + H2O + Oxidized thioredoxin | cytoplasm | 1.17.4.2 | g.224117.CDS.26 | -
ribonucleoside-triphosphate reductase (GTP) | GTP + Reduced thioredoxin => dGTP + H2O + Oxidized thioredoxin | cytoplasm | 1.17.4.2 | g.224117.CDS.26 | -
Nucleoside-Diphosphate Kinase (ATP:dGDP) | ATP + dGDP <=> ADP + dGTP | cytoplasm | 2.7.4.6 | g.224117.CDS.1122 | -
UMP Kinase (dGTP) | dGTP + UMP <=> dGDP + UDP | cytoplasm | - | - | -
Thymidylate Synthase | dUMP + 5,10-Methylenetetrahydrofolate => 7,8-Dihydrofolate + dTMP | cytoplasm | 2.1.1.45 | g.224117.CDS.2102 | -
DTMP Kinase | ATP + dTMP => ADP + dTDP | cytoplasm | 2.7.4.12, 2.7.4.13, 2.7.4.9 | g.224117.CDS.613 or g.224117.CDS.1986 | -
Nucleoside-Diphosphate Kinase (ATP:dTDP) | ATP + dTDP <=> ADP + dTTP | cytoplasm | 2.7.4.6 | g.224117.CDS.1122 | -
UMP Kinase (GTP) | GTP + UMP <=> GDP + UDP | cytoplasm | - | - | -
uridylate kinase dUMP | ATP + dUMP => ADP + dUDP | cytoplasm | 2.7.4.22 | - | -
Guanosine Aminohydrolase | Guanosine + H2O + H+ <=> Ammonium + xanthosine | cytoplasm | 3.5.4.15 | g.224117.CDS.1170 | -
Purine-Nucleoside Phosphorylase (Xanthosine) | phosphate + xanthosine <=> alpha-D-Ribose 1-phosphate + Xanthine | cytoplasm | 2.4.2.-, 2.4.2.1 | g.224117.CDS.1845 | -
ITPcytidine 5-phosphotransferase | Cytidine + ITP(3-) => CMP + H+ + IDP(3-) | cytoplasm | 2.7.4.14 | g.224117.CDS.720 | -
Nucleoside-Diphosphate Kinase (ATP:IDP) | ATP + IDP(3-) <=> ADP + ITP(3-) | cytoplasm | 2.7.4.6 | g.224117.CDS.1122 | -